One subsystem of iYL619_PCP (YeastsModels), a genome-scale metabolic model of Yarrowia lipolytica CLIB122: 8 reactions and 60 genes.

1. NADH:ubiquinone oxidoreductase
   H+ + Nicotinamide adenine dinucleotide - reduced + Ubiquinone-6 => Nicotinamide adenine dinucleotide + Ubiquinol-6  (mitochondrion)
   Genes: (YALI0A20680g and YALI0B00792g and YALI0B14861g and YALI0B20372g and YALI0C03201g and YALI0D00737g and YALI0D04939g and YALI0D05467g and YALI0D07216g and YALI0D14850g and YALI0D19030g and YALI0D24585g and YALI0E23089g and YALI0E31766g and YALI0F00924g and YALI0F02123g and YALI0F06050g and YALI0F17248g and YALI0F18359g and nd6 and nd1 and nd4 and nd4L and nd5 and nd2 and nd3) and (YALI0A20680g and YALI0B00792g and YALI0B14861g and YALI0B20372g and YALI0C03201g and YALI0D00737g and YALI0D04939g and YALI0D05467g and YALI0D07216g and YALI0D14850g and YALI0D19030g and YALI0D24585g and YALI0E05599g and YALI0E23089g and YALI0E31766g and YALI0F00924g and YALI0F02123g and YALI0F06050g and YALI0F17248g and YALI0F18359g and YALI0F25135g)

2. NADH:ubiquinone oxidoreductase
   H+ [cytoplasm] + Nicotinamide adenine dinucleotide - reduced [cytoplasm] + Ubiquinone-6 [mitochondrion] => Nicotinamide adenine dinucleotide [cytoplasm] + Ubiquinol-6 [mitochondrion]
   Genes: (YALI0A20680g and YALI0B00792g and YALI0B14861g and YALI0B20372g and YALI0C03201g and YALI0D00737g and YALI0D04939g and YALI0D05467g and YALI0D07216g and YALI0D14850g and YALI0D19030g and YALI0D24585g and YALI0E23089g and YALI0E31766g and YALI0F00924g and YALI0F02123g and YALI0F06050g and YALI0F17248g and YALI0F18359g and nd6 and nd1 and nd4 and nd4L and nd5 and nd2 and nd3) and (YALI0A20680g and YALI0B00792g and YALI0B14861g and YALI0B20372g and YALI0C03201g and YALI0D00737g and YALI0D04939g and YALI0D05467g and YALI0D07216g and YALI0D14850g and YALI0D19030g and YALI0D24585g and YALI0E05599g and YALI0E23089g and YALI0E31766g and YALI0F00924g and YALI0F02123g and YALI0F06050g and YALI0F17248g and YALI0F18359g and YALI0F25135g)

3. diphosphate phosphohydrolase; pyrophosphate phosphohydrolase
   Diphosphate + H2O => 2 Phosphate + H+  (cytoplasm)
   Genes: YALI0C11803g or YALI0F13541g

4. diphosphate phosphohydrolase; pyrophosphate phosphohydrolase
   Diphosphate + H2O => 2 Phosphate + H+  (mitochondrion)
   Genes: YALI0C11803g or YALI0F13541g

5. ATP phosphohydrolase
   ATP [cytoplasm] + H2O [cytoplasm] => ADP [cytoplasm] + H+ [extracellular] + Phosphate [cytoplasm]
   Genes: YALI0B22066g

6. ATP phosphohydrolase
   ADP [mitochondrion] + 3 H+ [cytoplasm] + Phosphate [mitochondrion] => ATP [mitochondrion] + 2 H+ [mitochondrion] + H2O [mitochondrion]
   Genes: YALI0A09900g and YALI0A11143g and YALI0B03982g and YALI0B06831g and YALI0B21527g and YALI0D00583g and YALI0D11814g and YALI0D12584g and YALI0D17490g and YALI0D22022g and YALI0E08617g and YALI0E09933g and YALI0E11355g and YALI0E16192g and YALI0E27346g and YALI0E31471g and YALI0F02893g and YALI0F03179g and YALI0F04774g and YALI0F09405g and YALI0F15631g and YALI0F16181g and YALI0F20306g and YALI0F24475g and YALI0F31119g

7. Ubiquinol:ferricytochrome-c oxidoreductase
   2 Ferricytochrome c [mitochondrion] + 1.5 H+ [mitochondrion] + Ubiquinol-6 [mitochondrion] => 2 Ferrocytochrome c [mitochondrion] + 1.5 H+ [cytoplasm] + Ubiquinone-6 [mitochondrion]
   Genes: YALI0A02915g

8. Ferrocytochrome-c:oxygen oxidoreductase
   O2 + 4 Ferrocytochrome c => 4 Ferricytochrome c + 2 H2O  (mitochondrion)
   Genes: cox1 and cox1-i7 and cox1-i5

Subsystem: Oxidative phosphorylation